A KEGG organism pathway
Organism: Flavobacterium sediminis (Prokaryotes > Bacteria > Bacteroidota > Flavobacterium)
Derived from the reference map by orthology, which does not show that the pathway is active here.
Only part of this genome's gene assignments is listed here.

[Genes]
- xth (DI487_04360): exodeoxyribonuclease III [K01142; EC 3.1.11.2]
- DI487_08705: DNA-3-methyladenine glycosylase I [K01246; EC 3.2.2.20]
- DI487_14605: uracil-DNA glycosylase [K03648; EC 3.2.2.27]
- recJ (DI487_05785): single-stranded-DNA-specific exonuclease RecJ [K07462; EC 3.1.-.-]
- DI487_13530: endonuclease III [K10773; EC 3.2.2.-, 4.2.99.18]

The pathway described above: Base excision repair - Flavobacterium sediminis
KEGG pathway fse03410
Class: Genetic Information Processing > Replication and repair
